# Galactose metabolism - Candidatus Bodocaedibacter vickermanii
KEGG pathway pbal00052
Organism: Candidatus Bodocaedibacter vickermanii (Prokaryotes > Bacteria > Alphaproteobacteria > Bodocaedibacter)
Projected from a reference pathway through KEGG orthologs, so not all of it need apply to this organism.
Only part of this genome's gene assignments is listed here.
Class: Metabolism > Carbohydrate metabolism

## Reactions
- D-Tagatose 6-phosphate <=> D-Tagatose 1,6-bisphosphate. D-Tagatose 6-phosphate + ATP <=> D-Tagatose 1,6-bisphosphate + ADP (R03236, EC 2.7.1.11). Catalysed by ATP-dependent phosphofructokinase / diphosphate-dependent phosphofructokinase: pfp (CPBP_00769).
